IMP biosynthesis via de novo pathway in Natranaerobius trueperi

Class: Purine metabolism. Proteins placed by automatic annotation (unreviewed entries).

Sub-pathway: IMP from 5-formamido-1-(5-phospho-D-ribosyl)imidazole-4-carboxamide
Step 1 of 1: IMP cyclohydrolase (EC 3.5.4.10); phosphoribosylaminoimidazolecarboxamide formyltransferase (EC 2.1.2.3). Genes: purH (CDO51_01585, A0A226C0B3)
  IMP + H2O = 5-formamido-1-(5-phospho-D-ribosyl)imidazole-4-carboxamide [RHEA:18445]
  (6R)-10-formyltetrahydrofolate + 5-amino-1-(5-phospho-beta-D-ribosyl)imidazole-4-carboxamide = 5-formamido-1-(5-phospho-D-ribosyl)imidazole-4-carboxamide + (6S)-5,6,7,8-tetrahydrofolate [RHEA:22192]

Sub-pathway: N(1)-(5-phospho-D-ribosyl)glycinamide from 5-phospho-alpha-D-ribose 1-diphosphate
Step 1 of 2: amidophosphoribosyltransferase (EC 2.4.2.14). Genes: purF (CDO51_01600, A0A226C343)
  5-phospho-beta-D-ribosylamine + L-glutamate + diphosphate = 5-phospho-alpha-D-ribose 1-diphosphate + L-glutamine + H2O [RHEA:14905]
Step 2 of 2: phosphoribosylamine--glycine ligase (EC 6.3.4.13). Genes: purD (CDO51_01580, A0A226C2V6)
  5-phospho-beta-D-ribosylamine + glycine + ATP = N(1)-(5-phospho-beta-D-ribosyl)glycinamide + ADP + phosphate + H(+) [RHEA:17453]

Sub-pathway: N(2)-formyl-N(1)-(5-phospho-D-ribosyl)glycinamide from N(1)-(5-phospho-D-ribosyl)glycinamide (10-formyl THF route)
Step 1 of 1: phosphoribosylglycinamide formyltransferase 1 (EC 2.1.2.2). Genes: purN (CDO51_01590, A0A226C2R7)
  N(1)-(5-phospho-beta-D-ribosyl)glycinamide + (6R)-10-formyltetrahydrofolate = N(2)-formyl-N(1)-(5-phospho-beta-D-ribosyl)glycinamide + (6S)-5,6,7,8-tetrahydrofolate + H(+) [RHEA:15053]

Sub-pathway: 5-amino-1-(5-phospho-D-ribosyl)imidazole from N(2)-formyl-N(1)-(5-phospho-D-ribosyl)glycinamide
Step 1 of 2: phosphoribosylformylglycinamidine synthase (EC 6.3.5.3). Genes: purS (CDO51_01615, A0A226C0F8), purL (CDO51_01605, A0A226C0P7)
  N(2)-formyl-N(1)-(5-phospho-beta-D-ribosyl)glycinamide + L-glutamine + ATP + H2O = 2-formamido-N(1)-(5-O-phospho-beta-D-ribosyl)acetamidine + L-glutamate + ADP + phosphate + H(+) [RHEA:17129]
Step 1 of 2: phosphoribosylformylglycinamidine synthase (EC 6.3.5.3); glutaminase (EC 3.5.1.2). Genes: purQ (CDO51_01610, A0A226C128)
  N(2)-formyl-N(1)-(5-phospho-beta-D-ribosyl)glycinamide + L-glutamine + ATP + H2O = 2-formamido-N(1)-(5-O-phospho-beta-D-ribosyl)acetamidine + L-glutamate + ADP + phosphate + H(+) [RHEA:17129]
  L-glutamine + H2O = L-glutamate + NH4(+) [RHEA:15889]
Step 2 of 2: phosphoribosylformylglycinamidine cyclo-ligase (EC 6.3.3.1). Genes: purM (CDO51_01595, A0A226C2X6)
  2-formamido-N(1)-(5-O-phospho-beta-D-ribosyl)acetamidine + ATP = 5-amino-1-(5-phospho-beta-D-ribosyl)imidazole + ADP + phosphate + H(+) [RHEA:23032]

Sub-pathway: 5-amino-1-(5-phospho-D-ribosyl)imidazole-4-carboxylate from 5-amino-1-(5-phospho-D-ribosyl)imidazole (N5-CAIR route)
Step 1 of 2: 5-(carboxyamino)imidazole ribonucleotide synthase (EC 6.3.4.18). Genes: purK (CDO51_01635, A0A226C2W4)
  5-amino-1-(5-phospho-beta-D-ribosyl)imidazole + hydrogencarbonate + ATP = 5-carboxyamino-1-(5-phospho-D-ribosyl)imidazole + ADP + phosphate + 2 H(+) [RHEA:19317]
Step 2 of 2: 5-(carboxyamino)imidazole ribonucleotide mutase (EC 5.4.99.18). Genes: purE (CDO51_01630, A0A226C0I8)
  5-carboxyamino-1-(5-phospho-D-ribosyl)imidazole + H(+) = 5-amino-1-(5-phospho-D-ribosyl)imidazole-4-carboxylate [RHEA:13193]

Sub-pathway: 5-amino-1-(5-phospho-D-ribosyl)imidazole-4-carboxamide from 5-amino-1-(5-phospho-D-ribosyl)imidazole-4-carboxylate
Step 1 of 2: phosphoribosylaminoimidazolesuccinocarboxamide synthase (EC 6.3.2.6). Genes: purC (CDO51_01620, A0A226C2A7)
  5-amino-1-(5-phospho-D-ribosyl)imidazole-4-carboxylate + L-aspartate + ATP = (2S)-2-[5-amino-1-(5-phospho-beta-D-ribosyl)imidazole-4-carboxamido]succinate + ADP + phosphate + 2 H(+) [RHEA:22628]
Step 2 of 2: adenylosuccinate lyase (EC 4.3.2.2). Genes: CDO51_01625 (A0A226C0P0)
  N(6)-(1,2-dicarboxyethyl)-AMP = fumarate + AMP [RHEA:16853]
  (2S)-2-[5-amino-1-(5-phospho-beta-D-ribosyl)imidazole-4-carboxamido]succinate = 5-amino-1-(5-phospho-beta-D-ribosyl)imidazole-4-carboxamide + fumarate [RHEA:23920]
